Chromatin organisation > post-translational histone modification > histone methylation > lysine methylation > class-I histone methyltransferase activities > PRC2 histone methylation complex > VRN/FIS/EMF core subcomplexes > component MSI1
Cucumis sativus, MapMan bin assignment (MapMan store resource 536)

Identifier: 12.3.1.1.2.1.1.1
Parent bin: Chromatin organisation > post-translational histone modification > histone methylation > lysine methylation > class-I histone methyltransferase activities > PRC2 histone methylation complex > VRN/FIS/EMF core subcomplexes

Genes assigned to this bin (1):
- csav3_3g010230
